# Protein biosynthesis > translation initiation > mRNA loading > eIF4F mRNA unwinding complex

Organism: Trochodendron aralioides
Source: MapMan bin assignment (PLAZA 5.0)

Protein biosynthesis > translation initiation > mRNA loading > eIF4F mRNA unwinding complex > component eIF4E (2):
TAR626G1313, TAR198G0001

Protein biosynthesis > translation initiation > mRNA loading > eIF4F mRNA unwinding complex > component eIF4G (5):
TAR374G0749, TAR375G0492, TAR375G0669, TAR629G2616, TAR636G0995

Identifier: 17.4.2.3
Parent bin: Protein biosynthesis > translation initiation > mRNA loading
Child terms with annotated genes: Protein biosynthesis > translation initiation > mRNA loading > eIF4F mRNA unwinding complex > component eIF4E (2); Protein biosynthesis > translation initiation > mRNA loading > eIF4F mRNA unwinding complex > component eIF4G (5)
